# Redox homeostasis > thiol-based redox regulation > thioredoxin activities > O-type thioredoxin

Organism: Marchantia polymorpha
Source: MapMan bin assignment (MapMan store resource 538)

Genes assigned to this bin (1):
- mapoly0182s0007

Identifier: 10.4.3.3
Parent bin: Redox homeostasis > thiol-based redox regulation > thioredoxin activities
